# Integrated stress response (ISR) signaling pathway - Ignavigranum ruoffiae
KEGG pathway iru04156
Organism: Ignavigranum ruoffiae (Prokaryotes > Bacteria > Bacilli > Ignavigranum)
Derived from the reference map by orthology, which does not show that the pathway is active here.
Only part of this genome's gene assignments is listed here.
Class: Cellular Processes > Cell growth and death

[Genes]
  dnaK (M0R79_07465): molecular chaperone DnaK [K04043]
  groL (M0R79_04130): chaperonin GroEL [K04077; EC 5.6.1.7]
